FoF1-type ATP synthase in Candidatus Nealsonbacteria bacterium DGGOD1a

Genome GCA_022530585.1 (Other_Bacteria); 9 of 12 orthologous groups present.

- AtpA, FoF1-type ATP synthase, alpha subunit (COG0056; EC 7.1.2.2): L7H18_00505 (UMX48013.1, 502 aa)
  ATP + H2O + 4 H(+)(in) = ADP + phosphate + 5 H(+)(out)
- AtpD, FoF1-type ATP synthase, beta subunit (COG0055; EC 7.1.2.2): L7H18_00515 (UMX48015.1, 453 aa)
  ATP + H2O + 4 H(+)(in) = ADP + phosphate + 5 H(+)(out)
- AtpG, FoF1-type ATP synthase, gamma subunit (COG0224; EC 7.1.2.2): L7H18_00510 (UMX48014.1, 290 aa)
  ATP + H2O + 4 H(+)(in) = ADP + phosphate + 5 H(+)(out)
- AtpH, FoF1-type ATP synthase, delta subunit (COG0712; EC 7.1.2.2): L7H18_00500 (UMX48012.1, 132 aa)
  ATP + H2O + 4 H(+)(in) = ADP + phosphate + 5 H(+)(out)
- AtpC, FoF1-type ATP synthase, epsilon subunit (COG0355; EC 7.1.2.2): L7H18_00520 (UMX48016.1, 79 aa)
  ATP + H2O + 4 H(+)(in) = ADP + phosphate + 5 H(+)(out)
- AtpB, FoF1-type ATP synthase, membrane subunit a (COG0356; EC 7.1.2.2): L7H18_00480 (UMX48008.1, 237 aa)
  ATP + H2O + 4 H(+)(in) = ADP + phosphate + 5 H(+)(out)
- AtpF, FoF1-type ATP synthase, membrane subunit b or b' (COG0711; EC 7.1.2.2): L7H18_00495 (UMX48011.1, 168 aa)
  ATP + H2O + 4 H(+)(in) = ADP + phosphate + 5 H(+)(out)
- AtpE, FoF1-type ATP synthase, membrane subunit c/Archaeal/vacuolar-type H+-ATPase, subunit K (COG0636; EC 7.1.2.2): L7H18_00490 (UMX48010.1, 75 aa)
  ATP + H2O + 4 H(+)(in) = ADP + phosphate + 5 H(+)(out)
- AtpZ, FoF1-type ATP synthase AtpZ/Atp1/AtpQ subunit, putative Ca2+/Mg2+ transporter (COG5336; EC 7.1.2.2): L7H18_00485 (UMX48009.1, 76 aa)
  ATP + H2O + 4 H(+)(in) = ADP + phosphate + 5 H(+)(out)
Not found in this genome: AtpI (COG3312), Atp1 (COG5756), AtpR (COG5757)
